One subsystem of AGORA2 Roseburia intestinalis ERR1022474, a genome-scale metabolic model of Roseburia intestinalis ERR1022474, version 2.01: 3 reactions and 7 genes.

reaction | equation | compartment | EC | gene rule | PMID
prephenate dehydrogenase | NAD+ + Prephenate -> 3-(4-hydroxyphenyl)pyruvate + CO2 + NADH | cytosol | 1.3.1.12 | ERR1022474.contigs.RAST.CDS.3211 | -
Tyrosine Transaminase | 2-Oxoglutarate + L-tyrosine <-> 3-(4-hydroxyphenyl)pyruvate + L-glutamate | cytosol | 2.6.1.1, 2.6.1.5, 2.6.1.57, 2.6.1.9 | (ERR1022474.contigs.RAST.CDS.2777 or ERR1022474.contigs.RAST.CDS.186 or ERR1022474.contigs.RAST.CDS.971 or ERR1022474.contigs.RAST.CDS.1840) or (ERR1022474.contigs.RAST.CDS.186 or ERR1022474.contigs.RAST.CDS.971) or (unknown gene and (ERR1022474.contigs.RAST.CDS.187 or ERR1022474.contigs.RAST.CDS.970)) | -
PrephenateNADP+ oxidoreductase(decarboxylating) | NADP+ + Prephenate -> 3-(4-hydroxyphenyl)pyruvate + CO2 + NADPH | cytosol | 1.3.1.13 | ERR1022474.contigs.RAST.CDS.3211 | -

Subsystem: Tyrosine metabolism